Organism: Vanilla planifolia
Source: MapMan bin assignment (PLAZA 5.0)

Genes assigned to this bin (2):
- HPP92_005357
- HPP92_017717

MapMan bin: Protein translocation > chloroplast > inner envelope TIC translocation system > TIC-20 complex > component Tic20-I/IV
Identifier: 23.1.3.1.1
Parent bin: Protein translocation > chloroplast > inner envelope TIC translocation system > TIC-20 complex
